Organism: Lentinus brumalis. Proteins placed by automatic annotation (unreviewed entries).

Sub-pathway: glutathione from L-cysteine and L-glutamate
Step 1 of 2: glutamate--cysteine ligase (EC 6.3.2.2). Genes: OH76DRAFT_1353374 (A0A371D610)
  L-cysteine + L-glutamate + ATP = gamma-L-glutamyl-L-cysteine + ADP + phosphate + H(+) [RHEA:13285]
Step 2 of 2: glutathione synthase (EC 6.3.2.3). Genes: OH76DRAFT_1395830 (A0A371DVY7)
  gamma-L-glutamyl-L-cysteine + glycine + ATP = glutathione + ADP + phosphate + H(+) [RHEA:13557]

Pathway: glutathione biosynthesis (sulfur metabolism) in Lentinus brumalis.
